Organism: Mycetohabitans endofungorum. Proteins placed by automatic annotation (unreviewed entries).

Sub-pathway: S-methyl-5-thio-alpha-D-ribose 1-phosphate from S-methyl-5'-thioadenosine (phosphorylase route)
Step 1 of 1: S-methyl-5'-thioadenosine phosphorylase (EC 2.4.2.28). Genes: mtnP (B0O95_12112, A0A2P5K6U8)
  S-methyl-5'-thioadenosine + phosphate = 5-(methylsulfanyl)-alpha-D-ribose 1-phosphate + adenine [RHEA:11852]

Not placed at a step:
Other members. Genes: B0O95_106126 (A0A2P5KAN9)

Pathway: L-methionine biosynthesis via salvage pathway (amino-acid biosynthesis) in Mycetohabitans endofungorum.
